A/V-type ATP synthase in Carnobacterium maltaromaticum LMA28

Genome GCF_000317975.2 (Bacilli); 7 of 8 orthologous groups present.

- NtpA, Archaeal/vacuolar-type H+-ATPase catalytic subunit A/Vma1 (COG1155; EC 7.1.2.2): BN424_RS07630 (WP_015076328.1, 594 aa)
- NtpB, Archaeal/vacuolar-type H+-ATPase subunit B/Vma2 (COG1156; EC 7.1.2.2): BN424_RS07625 (WP_015076327.1, 458 aa)
- NtpI, Archaeal/vacuolar-type H+-ATPase subunit I/STV1 (COG1269; EC 7.1.2.2): BN424_RS07655 (WP_016356434.1, 656 aa)
- NtpE, Archaeal/vacuolar-type H+-ATPase subunit E/Vma4 (COG1390; EC 7.1.2.2): BN424_RS07645 (WP_015076331.1, 194 aa)
- NtpD, Archaeal/vacuolar-type H+-ATPase subunit D/Vma8 (COG1394; EC 7.1.2.2): BN424_RS07620 (WP_016356433.1, 208 aa)
- NtpF, Archaeal/vacuolar-type H+-ATPase subunit F/Vma7 (COG1436; EC 7.1.2.2): BN424_RS07635 (WP_015076329.1, 103 aa)
- NtpC, Archaeal/vacuolar-type H+-ATPase subunit C/Vma6 (COG1527; EC 7.1.2.2): BN424_RS07640 (WP_015076330.1, 334 aa)
Not found in this genome: NtpH (COG2811)
